Organism: Bos taurus

Ligands in cell-cell communication lists:
CIRBP: listed by ConnectomeDB2025; inferred from the human pair; PMID 24097189
HMGB1 (High mobility group protein B1): listed by ConnectomeDB2025; inferred from the human pair; PMID 25559892
HSP90B1 (Endoplasmin): listed by ConnectomeDB2025; inferred from the human pair; PMID 11912201
S100A8 (Protein S100-A8): listed by ConnectomeDB2025; inferred from the human pair; PMID 17767165
SFTPA1 (Pulmonary surfactant-associated protein A): listed by ConnectomeDB2025; inferred from the human pair; PMID 16754682
SFTPD (Pulmonary surfactant-associated protein D): listed by ConnectomeDB2025; inferred from the human pair; PMID 18991397

Receptor: LY96
Protein name: Lymphocyte antigen 96